# Protein modification > lipidation > Cys-linked prenylation

Organism: Physcomitrium patens
Source: MapMan bin assignment (PLAZA 5.0)

Protein modification > lipidation > Cys-linked prenylation > type-I protein prenyltransferase heterodimer (2):
LOC112282107, LOC112286658

Protein modification > lipidation > Cys-linked prenylation > farnesyl-L-cysteine lyase (FLCY) (1):
- LOC112279627 (farnesylcysteine lyase)

Identifier: 18.3.2
Parent bin: Protein modification > lipidation
Child terms with annotated genes: Protein modification > lipidation > Cys-linked prenylation > type-I protein prenyltransferase heterodimer (2); Protein modification > lipidation > Cys-linked prenylation > farnesyl-L-cysteine lyase (FLCY) (1)
